Pathway: Glycerophospholipid metabolism - Leptospira iowaensis
KEGG pathway liow00564
Organism: Leptospira iowaensis (Prokaryotes > Bacteria > Spirochaetota > Leptospira)
The steps and any description are KEGG's general ones. This genome's genes are matched to them by orthology.
Only part of this genome's gene assignments is listed here.
Class: Metabolism > Lipid metabolism

## Reactions
  Phosphatidylserine => Phosphatidylethanolamine. Phosphatidylserine <=> Phosphatidylethanolamine + CO2 (R02055, EC 4.1.1.65). Catalysed by phosphatidylserine decarboxylase: asd (AB3N60_12960).
  sn-Glycerol 3-phosphate => 1-Acyl-sn-glycerol 3-phosphate. Acyl phosphate + sn-Glycerol 3-phosphate <=> 1-Acyl-sn-glycerol 3-phosphate + Orthophosphate (R12241, EC 2.3.1.275). Catalysed by acyl phosphate:glycerol-3-phosphate acyltransferase: plsY (AB3N60_06920).
  Ethanolamine <=> Acetaldehyde. Ethanolamine <=> Acetaldehyde + Ammonia (R00749, EC 4.3.1.7). Catalysed by ethanolamine ammonia-lyase small subunit: eutC (AB3N60_12655).
  CDP-diacylglycerol + Phosphatidylglycerol => Cardiolipin. Phosphatidylglycerol + CDP-diacylglycerol <=> Cardiolipin + CMP (R02030, EC 2.7.8.41). Catalysed by cardiolipin synthase (CMP-forming): pgsA (AB3N60_06840).

## Modules complete in this genome
  Phosphatidylethanolamine (PE) biosynthesis, PA => PS => PE (M00093)
